MapMan bin: Lipid metabolism > glycerolipid metabolism > glycerolipid degradation > triacylglycerol lipase activities
Species: Arabidopsis thaliana
Database: MapMan bin assignment (MapMan store resource 532)
Identifier: 5.2.10.1
Parent bin: Lipid metabolism > glycerolipid metabolism > glycerolipid degradation
Child terms with annotated genes: Lipid metabolism > glycerolipid metabolism > glycerolipid degradation > triacylglycerol lipase activities > monoacylglycerol lipase (10); Lipid metabolism > glycerolipid metabolism > glycerolipid degradation > triacylglycerol lipase activities > diacyl-/triacylglycerol lipase activities (10)

Lipid metabolism > glycerolipid metabolism > glycerolipid degradation > triacylglycerol lipase activities > monoacylglycerol lipase (10):
AT1G11090, AT1G77420, AT2G39400, AT2G39410, AT2G39420, AT2G47630, AT3G55180, AT3G55190, AT3G62860, AT5G16120

Lipid metabolism > glycerolipid metabolism > glycerolipid degradation > triacylglycerol lipase activities > diacyl-/triacylglycerol lipase activities (10):
TLL1, AT5G42930, AT5G67050, LIP1, SDP1, AT1G56630, AT1G33270, AT3G14360, MPL1, SDP1-LIKE
